Organism: Arabidopsis thaliana
Source: PlantRegMap
Method: promoter scan with the factor's binding motif, no further support

Genes with the motif in their promoter (224):
ABCG40, ACR1, ACR3, ADK, AGP23, AGP6, AT1G03140, AT1G03150, AT1G06810, AT1G07550, AT1G07560, AT1G08315, AT1G13920, AT1G15250, AT1G15260, AT1G20420, AT1G20600, AT1G20925, AT1G29680, AT1G30140, AT1G30760, AT1G31910, AT1G33910, AT1G43260, AT1G49520,
AT1G51055, AT1G51410, AT1G55207, AT1G58310, AT1G62421, AT1G67880, AT1G72110, AT1G72120, AT1G72850, AT1G73040, AT1G76550, AT1G79210, AT1G79220, AT1G80780, AT2G03330, AT2G03931, AT2G04100, AT2G04190, AT2G04305, AT2G07240, AT2G13840, AT2G16490, AT2G18740, AT2G22820, AT2G22930,
AT2G23110, AT2G26780, AT2G31210, AT2G31700, AT2G33090, AT2G33300, AT2G33780, AT2G36280, AT2G37240, AT2G39690, AT2G41020, AT2G41470, AT2G41950, AT2G46930, AT3G03870, AT3G04997, AT3G05932, AT3G07568, AT3G09720, AT3G09730, AT3G10970, AT3G11720, AT3G13010, AT3G13440, AT3G14140,
AT3G14540, AT3G19540, AT3G21295, AT3G23450, AT3G26880, AT3G26990, AT3G27415, AT3G27770, AT3G41761, AT3G42155, AT3G43960, AT3G44400, AT3G44430, AT3G45210, AT3G45460, AT3G45673, AT3G46170, AT3G46760, AT3G46770, AT3G50022, AT3G52510, AT3G55470, AT3G56260, AT3G58380, AT3G59730,
AT4G02900, AT4G03160, AT4G03165, AT4G03170, AT4G03290, AT4G04402, AT4G05553, AT4G07390, AT4G09520, AT4G10925, AT4G13245, AT4G14230, AT4G16748, AT4G16770, AT4G18860, AT4G19580, AT4G21260, AT4G24030, AT4G25680, AT4G26390, AT4G27415, AT4G30990, AT4G38310, AT5G03668, AT5G04170,
AT5G04810, AT5G05350, AT5G07842, AT5G10890, AT5G13140, AT5G15430, AT5G22160, AT5G22540, AT5G22545, AT5G22840, AT5G22875, AT5G23155, AT5G23908, AT5G23910, AT5G25000, AT5G26330, AT5G26840, AT5G27340, AT5G27710, AT5G27790, AT5G27800, AT5G27860, AT5G28150, AT5G37473, AT5G37590,
AT5G38760, AT5G39390, AT5G42420, AT5G45730, AT5G45880, AT5G52050, AT5G53360, AT5G54210, AT5G55440, AT5G56369, AT5G56990, AT5G57535, AT5G61190, AT5G61300, AT5G66970, AT5G66980, AT5G67610, B70, BRCA2B, CHY1, cpHsc70-2, CSN5A, CYP71B37, CYP72A13, CYP72A7,
DHDPS2, EIF3G2, ELF4-L2, FAR8, GATA15, GDU5, GGT1, GIP1, GRXC1, HAOX1, HDA05, HTA10, LACS4, LIP1, LNO1, LOG9, MAPKKK9, MEE51, MIOX1, MIR390b, MPK5, NAC004, NAC017, NAC045, PIA1,
PTEN1, QKY, RAD23C, RAD54, RBL, RGP2, RLP51, RPI2, RUS1, S6K2, SAG20, SRF7, SRO1, TAS2, TCX2, TH9, TRM5, UNE14, VPS2.2, XTH19, XTH9, YLS9, ZF2, ZPR2

Regulon: GRF6 targets
Transcription factor gene: AT2G06200
Family: GRF
Product: growth-regulating factor 6
